Leading strand synthesis

Organism: Fraxinus excelsior (European ash)
Source: Plant Reactome R-FEX-9675815

Inferred computationally, by protein orthology, from the curated rice pathway; names of forms and residue numbers follow that pathway's proteins.

Part of: DNA strand Elongation

Steps in order:

(1) Binding of RFC
Inputs: RNA primer:origin duplex:DNA primer + RFC heteropentamer
Outputs: RFC heteropentamer:RNA primer:DNA primer:origin duplex
Takes place in: nucleoplasm
Where:
  RNA primer:origin duplex:DNA primer = complex of DNA primer, RNA primer:origin duplex:DNA polymerase alpha:primase complex
  RNA primer:origin duplex:DNA polymerase alpha:primase complex = complex of RNA primer, origin of replication, DNA polymerase alpha:primase
  DNA polymerase alpha:primase = complex of FRAEX38873_v2_000175620, FRAEX38873_v2_000050550, FRAEX38873_v2_000172810, Ghost homologue of POLA4
  RFC heteropentamer = complex of FRAEX38873_v2_000226050, FRAEX38873_v2_000243680, FRAEX38873_v2_000317130, FRAEX38873_v2_000137950, FRAEX38873_v2_000303130
  RFC heteropentamer:RNA primer:DNA primer:origin duplex = complex of RFC heteropentamer, RNA primer:origin duplex:DNA primer
Follows, from another pathway: Synthesis of 20 nucelotide primer at origin (in DNA replication Initiation)
Next: step 2

(2) Formation of sliding clamp
Inputs: RFC heteropentamer:RNA primer:DNA primer:origin duplex + PCNA homotrimer + ATP
Outputs: ADP + RFC heteropentamer:RNA primer:DNA primer:origin duplex:PCNA homotrimer
Takes place in: nucleoplasm
Where:
  PCNA homotrimer = complex of 3 FRAEX38873_v2_000099370
  RFC heteropentamer:RNA primer:DNA primer:origin duplex:PCNA homotrimer = complex of RFC heteropentamer, RNA primer:origin duplex:DNA primer, PCNA homotrimer
Next: step 3

(3) Dissociation of RFC after sliding clamp formation
Inputs: RFC heteropentamer:RNA primer:DNA primer:origin duplex:PCNA homotrimer
Outputs: RFC heteropentamer + RNA primer:DNA primer:origin duplex:PCNA homotrimer
Takes place in: nucleoplasm
Where:
  RNA primer:DNA primer:origin duplex:PCNA homotrimer = complex of RNA primer:origin duplex:DNA primer, PCNA homotrimer
Next: step 4

(4) Formation of Processive complex
Inputs: RNA primer:DNA primer:origin duplex:PCNA homotrimer + DNA polymerase delta tetramer
Outputs: Processive complex
Takes place in: nucleoplasm
Where:
  DNA polymerase delta tetramer = complex of Homologues of POLD1, FRAEX38873_v2_000225990, Ghost homologue of POLD3, FRAEX38873_v2_000336580
  Homologues of POLD1 = any of FRAEX38873_v2_000278750, FRAEX38873_v2_000171340
  Processive complex = complex of DNA polymerase delta tetramer, RNA primer:DNA primer:origin duplex:PCNA homotrimer
Leads on, in another pathway, to: Formation of Okazaki fragments (in Lagging strand synthesis)

Participating genes (13): FRAEX38873_v2_000050550, FRAEX38873_v2_000099370, FRAEX38873_v2_000137950, FRAEX38873_v2_000171340, FRAEX38873_v2_000172810, FRAEX38873_v2_000175620, FRAEX38873_v2_000225990, FRAEX38873_v2_000226050, FRAEX38873_v2_000243680, FRAEX38873_v2_000278750, FRAEX38873_v2_000303130, FRAEX38873_v2_000317130, FRAEX38873_v2_000336580